# C5-Branched dibasic acid metabolism - Tessaracoccus flavescens
KEGG pathway tfa00660
Organism: Tessaracoccus flavescens (Prokaryotes > Bacteria > Actinomycetota > Tessaracoccus)
Projected from a reference pathway through KEGG orthologs, so not all of it need apply to this organism.
Class: Metabolism > Carbohydrate metabolism

[Isoleucine biosynthesis, pyruvate => 2-oxobutanoate (module M00535, partly present)]
Step 1: Pyruvate => (R)-2-Methylmalate. Reaction R07399. No gene is listed for this step.
Step 2: (R)-2-Methylmalate <=> 2-Methylmaleate. (R)-2-Methylmalate <=> 2-Methylmaleate + H2O (R03896, EC 4.2.1.35). Catalysed by 3-isopropylmalate/(R)-2-methylmalate dehydratase large subunit: BW733_15175; 3-isopropylmalate/(R)-2-methylmalate dehydratase small subunit: BW733_15180.
Step 3: 2-Methylmaleate <=> D-erythro-3-Methylmalate. 2-Methylmaleate + H2O <=> D-erythro-3-Methylmalate (R03898, EC 4.2.1.35). Catalysed by 3-isopropylmalate/(R)-2-methylmalate dehydratase large subunit: BW733_15175; 3-isopropylmalate/(R)-2-methylmalate dehydratase small subunit: BW733_15180.
Step 4: D-erythro-3-Methylmalate <=> 2-Oxobutanoate. 2-Oxobutanoate + CO2 + NADH + H+ <=> D-erythro-3-Methylmalate + NAD+ (R00994, EC 1.1.1.85). Catalysed by 3-isopropylmalate dehydrogenase: BW733_15130.

[Further reactions]
* Pyruvate => (S)-2-Acetolactate. (S)-2-Acetolactate + CO2 <=> 2 Pyruvate (R00226, EC 2.2.1.6). Catalysed by acetolactate synthase I/II/III large subunit: BW733_15070; acetolactate synthase I/III small subunit: BW733_15075.
* Itaconate <=> Itaconyl-CoA. ATP + Itaconate + CoA <=> ADP + Orthophosphate + Itaconyl-CoA (R02404, EC 6.2.1.5). Catalysed by succinyl-CoA synthetase alpha subunit: BW733_13160; succinyl-CoA synthetase beta subunit: BW733_13155.
